Organism: Brenthis ino. Proteins placed by automatic annotation (unreviewed entries).

Member. Genes: BINO364_LOCUS669 (A0A8J9V0Z9), BINO364_LOCUS670 (A0A8J9V6C6)
  sphinganine + octadecanoyl-CoA = N-(octadecanoyl)-sphinganine + CoA + H(+) [RHEA:36547]
Member. Genes: BINO364_LOCUS4324 (A0A8J9Y912)
  N-(9Z-octadecenoyl)-sphing-4-enine + UDP-alpha-D-xylose = beta-D-xylosyl-(1<->1')-N-(9Z-octadecenoyl)-sphing-4-enine + UDP + H(+) [RHEA:70247]
  UDP-alpha-D-xylose + an N-acylsphing-4-enine = a beta-D-xylosyl-(1<->1')-N-acylsphing-4-enine + UDP + H(+) [RHEA:70243]

Pathway: sphingolipid metabolism (lipid metabolism) in Brenthis ino.
